(S)-3-hydroxy-3-methylglutaryl-CoA degradation in Citrus x clementina

Class: Metabolic intermediate metabolism. Proteins placed by automatic annotation (unreviewed entries).

Sub-pathway: acetoacetate from (S)-3-hydroxy-3-methylglutaryl-CoA
Step 1 of 1: hydroxymethylglutaryl-CoA lyase (EC 4.1.3.4). Genes: CICLE_v10005026mg (V4RFT1), CICLE_v10011898mg (V4UVP8)
  (3S)-3-hydroxy-3-methylglutaryl-CoA = acetoacetate + acetyl-CoA [RHEA:24404]
